RNA polymerase - Conchiformibius steedae
KEGG pathway cste03020
Organism: Conchiformibius steedae (Prokaryotes > Bacteria > Betaproteobacteria > Conchiformibius)
Genes are placed on KEGG's reference pathway by orthology. The organism may not use every step.
Only part of this genome's gene assignments is listed here.
Class: Genetic Information Processing > Transcription

Genes
* rpoA (H3L98_01720): DNA-directed RNA polymerase subunit alpha [K03040; EC 2.7.7.6]
* rpoB (H3L98_01975): DNA-directed RNA polymerase subunit beta [K03043; EC 2.7.7.6]
* rpoC (H3L98_01945): DNA-directed RNA polymerase subunit beta' [K03046; EC 2.7.7.6]
* H3L98_06705: DNA-directed RNA polymerase subunit omega [K03060; EC 2.7.7.6]
